Organism: Araneus ventricosus. Proteins placed by automatic annotation (unreviewed entries).

Sub-pathway: D-ribose 5-phosphate from D-ribulose 5-phosphate (non-oxidative stage)
Step 1 of 1: ribose-5-phosphate isomerase (EC 5.3.1.6). Genes: RPIA (AVEN_202653_1, A0A4Y2RN30)
  aldehydo-D-ribose 5-phosphate = D-ribulose 5-phosphate [RHEA:14657]

Sub-pathway: D-glyceraldehyde 3-phosphate and beta-D-fructose 6-phosphate from D-ribose 5-phosphate and D-xylulose 5-phosphate (non-oxidative stage)
Step 2 of 3: transaldolase (EC 2.2.1.2). Genes: Taldo1_0 (AVEN_80435_1, A0A4Y2P196), Taldo1_1 (AVEN_195565_1, A0A4Y2RZS2)
  D-sedoheptulose 7-phosphate + D-glyceraldehyde 3-phosphate = D-erythrose 4-phosphate + beta-D-fructose 6-phosphate [RHEA:17053]

Sub-pathway: D-ribulose 5-phosphate from D-glucose 6-phosphate (oxidative stage)
Step 1 of 3: glucose-6-phosphate dehydrogenase (NADP(+)) (EC 1.1.1.49); glucose-6-phosphate dehydrogenase [NAD(P)(+)] (EC 1.1.1.363). Genes: g6pd (AVEN_274145_1, A0A4Y2G1W8)
  D-glucose 6-phosphate + NADP(+) = 6-phospho-D-glucono-1,5-lactone + NADPH + H(+) [RHEA:15841]
Step 2 of 3: 6-phosphogluconolactonase (EC 3.1.1.31). Genes: PGLS (AVEN_69769_1, A0A4Y2CVN5)
  6-phospho-D-glucono-1,5-lactone + H2O = 6-phospho-D-gluconate + H(+) [RHEA:12556]
Step 3 of 3: phosphogluconate dehydrogenase (NADP(+)-dependent, decarboxylating) (EC 1.1.1.44). Genes: PGD_1 (AVEN_112292_1, A0A4Y2PBE9), PGD_2 (AVEN_100277_1, A0A4Y2PBZ3)
  6-phospho-D-gluconate + NADP(+) = D-ribulose 5-phosphate + CO2 + NADPH [RHEA:10116]

Pathway: pentose phosphate pathway (carbohydrate degradation) in Araneus ventricosus.
